Organism: Micrococcus luteus NCTC 2665. Proteins placed by automatic annotation (unreviewed entries).

Sub-pathway: (4-hydroxyphenyl)pyruvate from prephenate (NAD(+) route)
Step 1 of 1: prephenate dehydrogenase (EC 1.3.1.12). Genes: Mlut_14060 (C5CAK2)
  prephenate + NAD(+) = 3-(4-hydroxyphenyl)pyruvate + CO2 + NADH [RHEA:13869]

Pathway: L-tyrosine biosynthesis (amino-acid biosynthesis) in Micrococcus luteus NCTC 2665.
